XMP biosynthesis via de novo pathway in Toxoplasma gondii

Class: Purine metabolism. Proteins placed by automatic annotation (unreviewed entries).

Sub-pathway: XMP from IMP
Step 1 of 1: IMP dehydrogenase (EC 1.1.1.205). Genes: TGRH88_077080 (A0A7J6K5U4)
  IMP + NAD(+) + H2O = XMP + NADH + H(+) [RHEA:11708]
